MapMan bin: Solute transport > porins > outer membrane porin (OEP24)
Species: Marchantia polymorpha
Database: MapMan bin assignment (PLAZA 5.0)
Identifier: 24.4.4
Parent bin: Solute transport > porins

Genes assigned to this bin (1):
- Mapoly0013s0017
